seleno-amino acid detoxification and volatilization III

Organism: Theobroma cacao
Source: CocoaCyc enzyme list, placed on PMN pathways by enzyme name (computationally predicted pathway/genome database)

Reaction steps:
1. L-selenocysteine + S-adenosyl-L-methionine => Se-methyl-L-selenocysteine + S-adenosyl-L-homocysteine + H+ (EC 2.1.1.280; RXN-11061)
   enzyme: selenocysteine methyltransferase, encoded by Thecc.02G231200, Thecc.01G273600
2. Se-methyl-L-selenocysteine + H2O => methaneselenol + pyruvate + ammonium (EC 4.4.1.11; RXN-11063)
   no enzyme is linked to this step in the database

Genes (2): Thecc.02G231200, Thecc.01G273600

Identifier: PWY-6933
Synonyms: Se volatilization III; Se-amino acid detoxification and volatilization III; selenium volatilization III; seleno-compound volatilization III; dimethyldiselenide biosynthesis; DMeDSe biosynthesis; DMDSe biosynthesis
Pathway class: Seleno-Amino Acid Detoxification
Linked pathways: L-selenocysteine -> seleno-amino acid biosynthesis (plants)
Evidence in the reference record: computational

Summary (from the reference record of this pathway):
General Background Selenium is an essential micronutrient for animals and humans but has not yet been proven to be an essential micronutrient for land plants [PMID 11683552, 16307305]. There is evidence, however, of Chlamydomonas proteins that contains a selenocysteine residue suggesting that algal species might also require Se0 [PMID 17105189, 12110581]. The health requirement of Se0 for humans and animals can be met by crops and forage plants that contain selenocompounds. Helianthus annuus among the oilseed crops was shown to be a good source for this micronutrient [PMID 15012198]. In addition, there is evidence that certain seleno-compounds, including selenomethylselenocysteine, have anti-carcinogenic properties [PMID 21213327, 14748935]. Despite its importance as a micronutrient, higher concentrations of Se0 are toxic to humans, other animals, and plants largely because transporters and enzymes involved in sulfur and sulfo-compound metabolism can often erroneously substitute Se0 for sulfur and can misincorporate seleno-amino acids into proteins [PMID 21913064, 12753978, 16661781]. In general, plants take up both selenate and selenite from soil. A series of reduction steps converts selenate to selenide / hydrogen selenide and this is assimilated into the seleno-amino acids selenocysteine and selenomethionine [PMID 19309459]. In Se accumulator plants, these seleno-amino acids may be modified to create organic seleno-compounds for storage. Seasonal weeds like Silene gallica and Avena sterilis ludoviciana along with perennial weeds like Cirsium arvense employ this strategy and accumulate high amounts of Se0 [PMID 19800657]. Se accumulation can help to protect plants against attacks by prairie dogs, insects, and fungi (see refs in [PMID 21628258]). Other plants, like Arabidopsis thaliana col generate seleno-compounds as well, but rather than storing them, they transform them into less toxic volatile compounds such as dimethyl diselenide (DMDSe) that can then be released from the plants [PMID 10759525]. This process is also called phytovolatilization [PMID 19656903]. While these strategies directly benefit the plants that employ them, they can also be put to use for the phytoremediation of seleniferous soils that contain dangerously high amounts of Se0. Numerous insights into endogenous seleno-compound metabolism in plants have been gained through efforts to engineer plants that show improved selenium phytoremediation abilities [PMID 15005814, 19800657, 19893365, 17445958, 10759525]. About this pathway To reduce the risk of misincorporating selenocysteine into proteins, this compound can be methylated to form the non-coding seleno-amino acid selenomethylselenocysteine. Some Se hyperaccumulating plants may contain very high levels of this compound. In addition Se-non-accumulators and accumulators may also further metabolize selenomethylselenocysteine to produce the volatile dimethyl diselenide. For example, this compound, and not dimethyl selenide appears to be the only seleno-volatile compound produced by the hyperaccumulator Astragalus bisulcatus whereas both are made by Brassica juncea [PMID 14671009]. The exact steps involved in this pathway have not been elucidated. It is possible that a series of reactions involving first a selenium methylselenocysteine selenoxide intermediate and then a methaneseleniol intermediate are required, similar to the enzymatic steps observed for dimethyldisulfide biosynthesis [PMID 16307305]. It is also possible that some of the selenocysteine can be shunted toward dimethyl selenide production if enzymes such as the bacterial thiopurine methyltransferase are found to occur in plants [PMID 12003960, 16307305]. Selenocysteine may also be used to form L-γ-glutamyl-Se-methylselenocysteine as this compound has been seen to accumulate in Arabidopsis over-expressing a selenocysteine methyltransferase enzyme and natively, in the hyperaccumulator Astragalus bisulcatus [PMID 5370015, 16307305].
